A KEGG organism pathway
Organism: Stegodyphus dumicola (Eukaryotes > Animals > other Arthropods > Chelicerates)
Genes are placed on KEGG's reference pathway by orthology. The organism may not use every step.

Reaction sequence 1 (genes listed for only part of it)
(1) Keratan sulfate => (Gal)2 (GlcNAc)2 (S)3. Reaction R07805. No gene is listed for this step.
(2) (Gal)2 (GlcNAc)2 (S)3 => (Gal)2 (GlcNAc)2 (S)2. G01945 + H2O <=> G01977 + Sulfate (R07806, EC 3.1.6.4). Catalysed by N-acetylgalactosamine-6-sulfatase: 118203759.
(3) (Gal)2 (GlcNAc)2 (S)2 => (Gal)1 (GlcNAc)2 (S)2. G01977 + H2O <=> G13073 + D-Galactose (R07807, EC 3.2.1.23). Catalysed by beta-galactosidase: Ect3 (118194462).
(4) (Gal)1 (GlcNAc)2 (S)2 => (Gal)1 (GlcNAc)2 (S)1. G13073 + H2O <=> G13074 + Sulfate (R07808, EC 3.1.6.14). Catalysed by N-acetylglucosamine-6-sulfatase: 118190553.
(5) (Gal)1 (GlcNAc)2 (S)1 => (Gal)1 (GlcNAc)1 (S)1. G13074 + H2O <=> G01391 + N-Acetyl-D-glucosamine (R07809, EC 3.2.1.52). Catalysed by hexosaminidase: 118196066, 118199009.
Alternative to steps 4-5: (Gal)1 (GlcNAc)2 (S)2 => (Gal)1 (GlcNAc)1 (S)1. G13073 + H2O <=> G01391 + N-Acetyl-D-glucosamine 6-sulfate (R07810, EC 3.2.1.52). Catalysed by hexosaminidase: 118196066, 118199009.

Reaction sequence 2 (genes listed for only part of it)
(1) Heparan sulfate <=> (GlcA)2 (GlcN)1 (GlcNAc)1 (LIdoA)1 (S)4. Reaction R07811. No gene is listed for this step.
(2) (GlcA)2 (GlcN)1 (GlcNAc)1 (LIdoA)1 (S)4 => (GlcA)2 (GlcN)1 (GlcNAc)1 (LIdoA)1 (S)3. G13034 + H2O <=> G13035 + Sulfate (R07812, EC 3.1.6.13). Catalysed by iduronate 2-sulfatase: 118189191, 118181385.
(3) (GlcA)2 (GlcN)1 (GlcNAc)1 (LIdoA)1 (S)3 => (GlcA)2 (GlcN)1 (GlcNAc)1 (S)3. G13035 + H2O <=> G13036 + L-Iduronic acid (R07813, EC 3.2.1.76). Catalysed by L-iduronidase: 118179418, Idua (118181453).
(4) (GlcA)2 (GlcN)1 (GlcNAc)1 (S)3 => (GlcA)2 (GlcN)1 (GlcNAc)1 (S)2. G13036 + H2O <=> G13037 + Sulfate (R07814, EC 3.10.1.1). Catalysed by N-sulfoglucosamine sulfohydrolase: 118181979.
(5) (GlcA)2 (GlcN)1 (GlcNAc)1 (S)2 => (GlcA)2 (GlcNAc)2 (S)2. Acetyl-CoA + G13037 <=> CoA + G13038 (R07815, EC 2.3.1.78). Catalysed by heparan-alpha-glucosaminide N-acetyltransferase: Hgsnat (118196928).
(6) (GlcA)2 (GlcNAc)2 (S)2 => (GlcA)2 (GlcNAc)1 (S)2. G13038 + H2O <=> G13039 + N-Acetyl-D-glucosamine (R07816, EC 3.2.1.50). Catalysed by alpha-N-acetylglucosaminidase: Naglu (118194499).
(7) (GlcA)2 (GlcNAc)1 (S)2 => (GlcA)2 (GlcNAc)1 (S)1. Reaction R07817. No gene is listed for this step.
(8) (GlcA)2 (GlcNAc)1 (S)1 => (GlcA)1 (GlcNAc)1 (S)1. G13040 + H2O <=> G09660 + D-Glucuronate (R07818, EC 3.2.1.31). Catalysed by beta-glucuronidase: 118192473.
(9) (GlcA)1 (GlcNAc)1 (S)1 => (GlcA)1 (GlcNAc)1. G09660 + H2O <=> G02632 + Sulfate (R07819, EC 3.1.6.14). Catalysed by N-acetylglucosamine-6-sulfatase: 118190553.

Reaction sequence 3 (genes listed for only part of it)
(1) Dermatan sulfate => (GalNAc)2 (GlcA)1 (LIdoA)1 (S)3. Reaction R07820. No gene is listed for this step.
(2) (GalNAc)2 (GlcA)1 (LIdoA)1 (S)3 => (GalNAc)2 (GlcA)1 (LIdoA)1 (S)2. G13041 + H2O <=> G13042 + Sulfate (R07821, EC 3.1.6.13). Catalysed by iduronate 2-sulfatase: 118189191, 118181385.
(3) (GalNAc)2 (GlcA)1 (LIdoA)1 (S)2 => (GalNAc)2 (GlcA)1 (S)2. G13042 + H2O <=> G12336 + L-Iduronic acid (R07822, EC 3.2.1.76). Catalysed by L-iduronidase: 118179418, Idua.
(4) (GalNAc)2 (GlcA)1 (S)2 => (GalNAc)2 (GlcA)1 (S)1. G12336 + H2O <=> G13043 + Sulfate (R07823, EC 3.1.6.12). Catalysed by arylsulfatase B: 118190561, 118194754, 118184453, 118196697, 118196698, 118196699, 118198317, 118198770.
(5) (GalNAc)2 (GlcA)1 (S)1 => DWA-2. Reaction R07824. No gene is listed for this step.

Further reactions
(GlcA)2 (GlcNAc)2 => (GlcA)1 (GlcNAc)2. G00526 + H2O <=> G00711 + D-Glucuronate (R10830, EC 3.2.1.31). Catalysed by beta-glucuronidase: 118192473.

This pathway is Glycosaminoglycan degradation - Stegodyphus dumicola.
KEGG pathway sdm00531
Class: Metabolism > Glycan biosynthesis and metabolism

Modules complete in this genome
Keratan sulfate degradation (M00079)
